Lipid metabolism > galactolipid and sulfolipid biosynthesis > UDP-sulfoquinovose:DAG sulfoquinovosyltransferase (SQD2)
Zea mays, MapMan bin assignment (MapMan store resource 537)

Identifier: 5.3.7
Parent bin: Lipid metabolism > galactolipid and sulfolipid biosynthesis

Genes assigned to this bin (4):
LOC103634168 LOC100277683 LOC100192061 LOC100283642
